Lipoprotein biosynthesis (signal peptide cleavage) in Thalassovita taeanensis

Class: Protein modification. Proteins placed by automatic annotation (unreviewed entries).

Other members. Genes: lspA (SAMN04488092_103136, A0A1H9C6J3), lspA (SAMN04488092_10855, A0A1H9GT24)
